Organism: Edhazardia aedis USNM 41457. Proteins placed by automatic annotation (unreviewed entries).

Sub-pathway: alpha-D-mannose 1-phosphate from D-fructose 6-phosphate
Step 2 of 2: phosphomannomutase (EC 5.4.2.8). Genes: EDEG_02003 (J8ZVJ8)
  alpha-D-mannose 1-phosphate = D-mannose 6-phosphate [RHEA:11140]

Pathway: GDP-alpha-D-mannose biosynthesis (nucleotide-sugar biosynthesis) in Edhazardia aedis USNM 41457.
